DNA damage response > base excision repair (BER) > bifunctional DNA glycosylase/lyase (ROS1)
Setaria viridis, MapMan bin assignment (PLAZA 5.0)

Identifier: 14.5.4
Parent bin: DNA damage response > base excision repair (BER)

Genes assigned to this bin (2):
- LOC117848601 (protein ROS1C)
- LOC117851783 (protein ROS1A)
